Pathway: Quorum sensing - Francisella hispaniensis 3523
KEGG pathway fcn02024
Organism: Francisella hispaniensis 3523 (Prokaryotes > Bacteria > other Gammaproteobacteria > Francisella)
Projected from a reference pathway through KEGG orthologs, so not all of it need apply to this organism.
Class: Cellular Processes > Cellular community - prokaryotes

Quorum sensing (QS) is a regulatory system that allows bacteria to share information about cell density and adjust gene expression accordingly. All QS bacteria produce and release chemical signal molecules called autoinducers (AIs) that increase in concentration as a function of cell density. The most commonly studied AIs belong to one of the following three categories: acylated homoserine lactones, also referred to as AI-1, used by Gram-negative bacteria; peptide signals, used by Gram-positive bacteria; and AI-2, used by both Gram-negative and Gram-positive bacteria. QS can be divided into at least 4 steps: production of AIs by the bacterial cell; release of AIs, either actively or passively, into the surrounding environment; recognition of AIs by specific receptors; and leading to changes in gene regulation once they exceed a threshold concentration. The processes controlled by QS include virulence, competence, conjugation, antibiotic production, motility, sporulation, and biofilm formation.

[Interactions and regulation (reference wiring, genes placed by orthology)]
- FN3523_1678 [qseC] activates FN3523_1532 [qseB] and FN3523_1786 [kdpE] by phosphorylation.

[Genes]
- FN3523_0827: RNA-binding protein Hfq [K03666]
- FN3523_1852: Anthranilate synthase, aminase component TrpAa [K01657; EC 4.1.3.27]
- FN3523_0962: Para-aminobenzoate synthase, amidotransferase component PabAb [K01658; EC 4.1.3.27]
- FN3523_1851: Anthranilate synthase, amidotransferase component TrpAb [K01658; EC 4.1.3.27]
- FN3523_0943: 2-keto-3-deoxy-D-arabino-heptulosonate-7-phosphate synthase I alpha [K01626; EC 2.5.1.54]
- FN3523_1678: two-component regulator, sensor histidine kinase [K07645; EC 2.7.13.3]
- FN3523_1532: DNA-binding response regulator [K07666]
- FN3523_1786: DNA-binding response regulator KdpE [K07667]
- FN3523_1773: Glutamate decarboxylase [K01580; EC 4.1.1.15]
- FN3523_0513: hypothetical protein [K20265]
- FN3523_0938: amino acid antiporter [K20265]
- FN3523_1592: hypothetical protein [K20265]
- FN3523_1599: amino acid transporter [K20265]
- FN3523_1343: Long-chain-fatty-acid--CoA ligase [K01897; EC 6.2.1.3]
- FN3523_1502: Long-chain-fatty-acid--CoA ligase [K01897; EC 6.2.1.3]
- FN3523_0905: Zinc uptake regulation protein ZUR [K09823]
- FN3523_0098: Diaminohydroxyphosphoribosylaminopyrimidine deaminase/5-amino-6-(5-phosphoribosylamino)uracil reductase [K11752; EC 3.5.4.26, 1.1.1.193]
- FN3523_1347: Outer membrane component of tripartite multidrug resistance system [K18139]
- FN3523_1657: Oligopeptide ABC transporter, periplasmic oligopeptide-binding protein oppA [K15580]
- FN3523_1656: Oligopeptide transport system permease protein oppB [K15581]
- FN3523_1655: Oligopeptide transport system permease protein oppC [K15582]
- FN3523_1654: peptide/opine/nickel uptake transporter (PepT) family protein [K15583]
- FN3523_1653: peptide/opine/nickel uptake transporter (PepT) family protein [K10823]
- FN3523_0052: OxaI/YidC membrane insertion protein [K03217]
- FN3523_1639: Preprotein translocase subunit SecE [K03073]
- FN3523_1689: preprotein translocase, subunit G, membrane protein [K03075]
- FN3523_0245: Preprotein translocase secY subunit [K03076]
- FN3523_0779: Preprotein translocase subunit YajC [K03210]
- FN3523_0621: Protein export cytoplasm protein SecA ATPase RNA helicase [K03070; EC 7.4.2.8]
- FN3523_1659: Signal recognition particle receptor protein FtsY (alpha subunit) [K03110]
- FN3523_0105: Protein export cytoplasm chaperone protein (SecB, maintains protein to be exported in unfolded state) [K03071]
- FN3523_1573: Protein export cytoplasm chaperone protein (SecB, maintains protein to be exported in unfolded state) [K03071]
- FN3523_0942: Signal recognition particle, subunit Ffh SRP54 [K03106; EC 3.6.5.4]
- FN3523_0069: acid phosphatase (precursor) [K01114; EC 3.1.4.3]
